# Amino acid metabolism > biosynthesis > glutamate family > glutamate-derived amino acids

Organism: Tarenaya hassleriana
Source: MapMan bin assignment (PLAZA 5.0)

Amino acid metabolism > biosynthesis > glutamate family > glutamate-derived amino acids > ornithine (7):
THA.LOC104814570 THA.LOC104813578 THA.LOC104827763 THA.LOC104812451 THA.LOC104815237 THA.LOC104804210 THA.LOC104802261

Amino acid metabolism > biosynthesis > glutamate family > glutamate-derived amino acids > arginine (8):
- THA.LOC104799791
- THA.LOC104800615
- THA.LOC104806871
- THA.LOC104811378
- THA.LOC104811595
- THA.LOC104820363
- THA.LOC104825013
- THA.LOC104826356

Amino acid metabolism > biosynthesis > glutamate family > glutamate-derived amino acids > gamma-aminobutyrate (GABA) (4):
- THA.LOC104805108
- THA.LOC104821824
- THA.LOC104823826
- THA.LOC104827229

Amino acid metabolism > biosynthesis > glutamate family > glutamate-derived amino acids > proline (4):
- THA.LOC104816595
- THA.LOC104810068
- THA.LOC104824302
- THA.LOC104798396

Identifier: 4.1.1.1
Parent bin: Amino acid metabolism > biosynthesis > glutamate family
Child terms with annotated genes: Amino acid metabolism > biosynthesis > glutamate family > glutamate-derived amino acids > ornithine (7); Amino acid metabolism > biosynthesis > glutamate family > glutamate-derived amino acids > arginine (8); Amino acid metabolism > biosynthesis > glutamate family > glutamate-derived amino acids > gamma-aminobutyrate (GABA) (4); Amino acid metabolism > biosynthesis > glutamate family > glutamate-derived amino acids > proline (4)
